One subsystem of Path2Models BMID000000141580, a genome-scale metabolic model of Debaryomyces hansenii (strain ATCC 36239 / CBS 767 / JCM 1990 / NBRC 0083 / IGC 2968): 5 reactions and 7 genes.
The model assigns no subsystems; reactions are grouped by the KEGG pathway of their KEGG reaction, so a group may be only a fragment of its pathway. Arrows are two-way because the pipeline did not curate directions.

reaction | equation | compartment | EC | gene rule | PMID
D-Ribulose-5-phosphate 3-epimerase | D-xylulose 5-phosphate(2-) <-> D-ribulose 5-phosphate(2-) | intracellular | 5.1.3.1 | DEHA2F13618g | -
ATP:D-xylulose 5-phosphotransferase | H(+) + D-xylulose 5-phosphate(2-) + ADP <-> ATP + D-Xylulose | intracellular | 2.7.1.17 | XKS1 [DEHA2C06974g] | -
Xylitol:NAD+ 2-oxidoreductase (D-xylulose-forming) | H(+) + NADH(2-) + D-Xylulose <-> xylitol + NAD(+) | intracellular | 1.1.1.9 | XYL2 [DEHA2A13992g] | -
UTP:alpha-D-glucose-1-phosphate uridylyltransferase | H(+) + diphosphate(3-) + UDP-D-glucose(2-) <-> H(+) + UTP (3-) + alpha-D-glucose 1-phosphate(2-) | intracellular | 2.7.7.9 | UGP1 [DEHA2G22990g] | -
2,5-dioxopentanoate:NADP+ 5-oxidoreductase | H2O + NADP(+) + 2,5-dioxopentanoate <-> 2 H(+) + 2-oxoglutarate + NADPH | intracellular | 1.2.1.-, 1.2.1.26, 1.2.1.3 | DEHA2C01562g or DEHA2F00792g or ALD5 [DEHA2G03740g] | -

Genes: DEHA2F13618g, XKS1, XYL2, UGP1, DEHA2C01562g, DEHA2F00792g, ALD5

Subsystem: Pentose and glucuronate interconversions